1,2-propanediol degradation in Allomicrovenator marinus

Class: Polyol metabolism. Proteins placed by automatic annotation (unreviewed entries).

Member: acetate kinase (EC 2.7.2.1). Genes: ackA (FRD01_13610, A0A5B8XRH2)
  acetate + ATP = acetyl phosphate + ADP [RHEA:11352]
